# Protein homeostasis > ubiquitin-proteasome system > membrane-associated protein degradation > ER-associated protein degradation (ERAD) > substrate processing > deubiquinating protease (OTU1)

Organism: Chenopodium quinoa
Source: MapMan bin assignment (MapMan store resource 546)

Genes assigned to this bin (2):
- aur62005713-ra
- aur62028841-ra

Identifier: 19.2.4.2.3.3
Parent bin: Protein homeostasis > ubiquitin-proteasome system > membrane-associated protein degradation > ER-associated protein degradation (ERAD) > substrate processing
